MapMan bin: Carbohydrate metabolism > sucrose metabolism > regulation of sucrose/starch partitioning
Species: Lactuca sativa
Database: MapMan bin assignment (PLAZA 5.0)
Identifier: 3.1.5
Parent bin: Carbohydrate metabolism > sucrose metabolism
Child terms with annotated genes: Carbohydrate metabolism > sucrose metabolism > regulation of sucrose/starch partitioning > bifunctional 6-phosphofructo-2-kinase and fructose-2,6-bisphosphatase (2)

Carbohydrate metabolism > sucrose metabolism > regulation of sucrose/starch partitioning > bifunctional 6-phosphofructo-2-kinase and fructose-2,6-bisphosphatase (2):
Lsat_1_v5_gn_5_172641, Lsat_1_v5_gn_9_19140
